Nucleotide Salvage Pathway in Entomoplasma melaleucae ATCC 49191
Subsystem of EMBL GEMs Entomoplasma melaleucae ATCC 49191, a genome-scale metabolic model of Entomoplasma melaleucae ATCC 49191. It holds 62 reactions and 22 genes.
The model file names no subsystems; reactions are grouped by the subsystem or pathway that their identifiers have in BiGG, VMH, KEGG or MetaCyc, so a group may be only a fragment of its pathway.

reaction | equation | compartment | EC | gene rule | PMID
Adenylate kinase | AMP + ATP ⇌ 2 ADP | cytosol | 2.7.4.3 | WP_028124058.1 | -
Adentylate kinase (GTP) | AMP + GTP ⇌ ADP + GDP | cytosol | 2.7.4.4 | WP_028124058.1 | -
AMP nucleosidase | AMP + H2O → Adenine + Alpha-D-Ribose 5-phosphate | cytosol | 3.2.2.4 | - | -
Adenine phosphoribosyltransferase | Adenine + 5-Phospho-alpha-D-ribose 1-diphosphate → AMP + Diphosphate | cytosol | 2.4.2.8 | WP_028123947.1 or WP_028124220.1 | -
Purine-nucleoside phosphorylase (Adenosine) | Adenosine + Phosphate ⇌ Adenine + Alpha-D-Ribose 1-phosphate | cytosol | 2.4.2.1 | WP_028123890.1 | -
Purine-nucleoside phosphorylase (Deoxyadenosine) | Deoxyadenosine + Phosphate ⇌ 2-Deoxy-D-ribose 1-phosphate + Adenine | cytosol | 2.4.2.1 | WP_028123890.1 | -
Deoxyuridine phosphorylase | Deoxyuridine + Phosphate ⇌ 2-Deoxy-D-ribose 1-phosphate + Uracil | cytosol | 2.4.2.4 | WP_028123890.1 | -
Purine-nucleoside phosphorylase (Deoxyguanosine) | Deoxyguanosine + Phosphate ⇌ 2-Deoxy-D-ribose 1-phosphate + Guanine | cytosol | 2.4.2.4 | WP_028123890.1 | -
Purine-nucleoside phosphorylase (Deoxyinosine) | Deoxyinosine + Phosphate ⇌ 2-Deoxy-D-ribose 1-phosphate + Hypoxanthine | cytosol | 2.4.2.4 | WP_028123890.1 | -
Hypoxanthine phosphoribosyltransferase (Hypoxanthine) | Hypoxanthine + 5-Phospho-alpha-D-ribose 1-diphosphate → IMP + Diphosphate | cytosol | 2.4.2.8 | WP_028123947.1 or WP_034971194.1 | -
5'-nucleotidase (IMP) | H2O + IMP → Inosine + Phosphate | cytosol | 3.1.3.5 | - | -
Purine-nucleoside phosphorylase (Inosine) | Inosine + Phosphate ⇌ Hypoxanthine + Alpha-D-Ribose 1-phosphate | cytosol | 2.4.2.15 | WP_028123890.1 | -
Purine-nucleoside phosphorylase (Guanosine) | Guanosine + Phosphate ⇌ Guanine + Alpha-D-Ribose 1-phosphate | cytosol | 2.4.2.15 | WP_028123890.1 | -
Guanine deaminase | Guanine + H+ + H2O → Ammonium + Xanthine | cytosol | 3.5.4.3 | WP_028123904.1 | -
Purine-nucleoside phosphorylase (Xanthosine) | Phosphate + Xanthosine ⇌ Alpha-D-Ribose 1-phosphate + Xanthine | cytosol | 2.4.2.1 | WP_028123890.1 | -
Guanine phosphoribosyltransferase | Guanine + 5-Phospho-alpha-D-ribose 1-diphosphate → GMP + Diphosphate | cytosol | 2.4.2.8 | WP_028124220.1 or WP_034971194.1 | -
Guanylate kinase (GMP:ATP) | ATP + GMP ⇌ ADP + GDP | cytosol | 2.7.4.8 | WP_028124453.1 | -
Uracil phosphoribosyltransferase | 5-Phospho-alpha-D-ribose 1-diphosphate + Uracil → Diphosphate + UMP | cytosol | 2.4.2.9 | WP_028124023.1 | -
5'-nucleotidase (UMP) | H2O + UMP → Phosphate + Uridine | cytosol | 3.1.3.5 | - | -
Uridine kinase  ATPUridine | ATP + Uridine → ADP + H+ + UMP | cytosol | 2.7.1.48 | WP_028124174.1 | -
UMP kinase | ATP + UMP ⇌ ADP + UDP | cytosol | 2.7.4.4 | WP_028124346.1 or WP_028124450.1 | -
Uridine kinase (GTP:Uridine) | GTP + Uridine → GDP + H+ + UMP | cytosol | 2.7.1.48 | WP_028124174.1 | -
ATP amine hydrolysis (spontaneous) | ATP + H+ + H2O → ITP + Ammonium | cytosol | 3.5.4.18 | none (spontaneous) | -
Adentylate kinase (ITP) | AMP + ITP ⇌ ADP + IDP | cytosol | - | WP_028124058.1 | -
Nucleoside-triphosphatase (ITP) | H2O + ITP → H+ + IDP + Phosphate | cytosol | 3.6.1.5 | WP_028124428.1 | -
Nucleoside triphosphate pyrophosphorylase (itp) | H2O + ITP → H+ + IMP + Diphosphate | cytosol | 3.6.1.8 | WP_028124106.1 | -
CMP nucleosidase | CMP + H2O → Cytosine + Alpha-D-Ribose 5-phosphate | cytosol | 3.2.2.10 | - | -
Cytosine deaminase | Cytosine + H+ + H2O → Ammonium + Uracil | cytosol | 3.5.4.1 | WP_028123904.1 | -
Cytidylate kinase (CMP) | ATP + CMP ⇌ ADP + CDP | cytosol | 2.7.4.25 | WP_028124450.1 | -
Ribonucleoside-diphosphate reductase (CDP) | CDP + Reduced thioredoxin → DCDP + H2O + Oxidized thioredoxin | cytosol | 1.17.4.1 | WP_028124317.1 and WP_034971196.1 | -
Cytidylate kinase (dCMP) | ATP + DCMP ⇌ ADP + DCDP | cytosol | 2.7.4.25 | WP_028124450.1 | -
Deoxyadenylate kinase | ATP + DAMP ⇌ ADP + DADP | cytosol | 2.7.4.3 | WP_028124058.1 | -
Deoxyguanylate kinase (dGMP:ATP) | ATP + DGMP ⇌ ADP + DGDP | cytosol | 2.7.4.8 | WP_028124453.1 | -
Nucleoside-diphosphate kinase (ATP:dGDP) | ATP + DGDP ⇌ ADP + DGTP | cytosol | 2.7.4.6 | - | -
Deoxyuridine kinase (ATP:Deoxyuridine) | ATP + Deoxyuridine → ADP + DUMP + H+ | cytosol | 2.7.1.21 | WP_028123868.1 | -
Thymidylate synthase | DUMP + 5,10-Methylenetetrahydrofolate → 7,8-Dihydrofolate + DTMP | cytosol | 2.1.1.45 | WP_028124491.1 | -
DTMP kinase | ATP + DTMP ⇌ ADP + DTDP | cytosol | 2.7.4.9 | WP_028123901.1 | -
Nucleoside-diphosphate kinase (ATP:dTDP) | ATP + DTDP ⇌ ADP + DTTP | cytosol | 2.7.4.6 | - | -
Uridylate kinase (dUMP) | ATP + DUMP ⇌ ADP + DUDP | cytosol | 2.7.4.9 | WP_028123901.1 or WP_028124346.1 or WP_028124450.1 | -
Nucleoside-diphosphate kinase (ATP:dUDP) | ATP + DUDP ⇌ ADP + DUTP | cytosol | 2.7.4.6 | - | -
GTP amine hydrolysis (spontaneous) | GTP + H+ + H2O → Ammonium + XTP | cytosol | - | none (spontaneous) | -
Nucleoside triphosphate pyrophosphorylase (xtp) | H2O + XTP → H+ + Diphosphate + Xanthosine 5'-phosphate | cytosol | 3.6.1.66 | WP_028124106.1 | -
5'-nucleotidase (XMP) | H2O + Xanthosine 5'-phosphate → Phosphate + Xanthosine | cytosol | 3.1.3.5 | - | -
Nicotinate-nucleotide adenylyltransferase | ATP + H+ + Nicotinate D-ribonucleotide ⇌ Deamino-NAD+ + Diphosphate | cytosol | 2.7.7.18 | WP_028124108.1 | -
5'-nucleotidase (CMP) | CMP + H2O → Cytidine + Phosphate | cytosol | 3.1.3.91 | - | -
Cytidine deaminase | Cytidine + H+ + H2O → Ammonium + Uridine | cytosol | 3.5.4.5 | WP_028124057.1 | -
ATP:cytidine 5'-phosphotransferase | ATP + Cytidine → ADP + CMP + H+ | cytosol | 2.7.1.48 | WP_028124174.1 | -
Cytidine kinase (GTP) | Cytidine + GTP → CMP + GDP + H+ | cytosol | 2.7.1.48 | WP_028124174.1 | -
5'-nucleotidase (AMP) | AMP + H2O → Adenosine + Phosphate | cytosol | 3.1.3.5 | - | -
Adenosine kinase | Adenosine + ATP → ADP + AMP + H+ | cytosol | 2.7.1.74 | WP_028124058.1 or WP_028124337.1 | -
5'-nucleotidase (dGMP) | DGMP + H2O → Deoxyguanosine + Phosphate | cytosol | 3.1.3.89 | - | -
Nucleoside-triphosphatase (GTP) | GTP + H2O → GDP + H+ + Phosphate | cytosol | 3.6.5.6 | WP_028124428.1 | -
Nucleoside-triphosphatase (CTP) | CTP + H2O → CDP + H+ + Phosphate | cytosol | 3.6.1.5 | WP_028124428.1 | -
Ribonucleoside-diphosphate reductase (GDP) | GDP + Reduced thioredoxin → DGDP + H2O + Oxidized thioredoxin | cytosol | 1.17.4.1 | WP_028124317.1 and WP_034971196.1 | -
Ribonucleoside triphosphate reductase  ATP | ATP + Reduced thioredoxin → DATP + H2O + Oxidized thioredoxin | cytosol | 1.17.4.2 | WP_028124471.1 | -
DATP amine hydrolysis (spontaneous) | DATP + H+ + H2O → DITP + Ammonium | cytosol | - | none (spontaneous) | -
Nucleoside triphosphate pyrophosphorylase (ditp) | DITP + H2O → DIMP + H+ + Diphosphate | cytosol | 3.6.1.66 | WP_028124106.1 | -
5'-nucleotidase (dIMP) | DIMP + H2O → Deoxyinosine + Phosphate | cytosol | - | - | -
Ribonucleoside triphosphate reductase  GTP | GTP + Reduced thioredoxin → DGTP + H2O + Oxidized thioredoxin | cytosol | 1.17.4.2 | WP_028124471.1 | -
Ribonucleoside triphosphate reductase  CTP | CTP + Reduced thioredoxin → DCTP + H2O + Oxidized thioredoxin | cytosol | 1.17.4.2 | WP_028124471.1 | -
Ribonucleoside triphosphate reductase  UTP | Reduced thioredoxin + UTP → DUTP + H2O + Oxidized thioredoxin | cytosol | 1.17.4.2 | WP_028124471.1 | -
Thymidine kinase (ATP:thymidine) | ATP + Thymidine → ADP + DTMP + H+ | cytosol | 2.7.1.21 | WP_028123868.1 | -

Genes: WP_028124058.1, WP_028124337.1, WP_028123947.1, WP_028124220.1, WP_028123904.1, WP_028124057.1, WP_028124174.1, WP_028124450.1, WP_028124453.1, WP_028123901.1, WP_028123868.1, WP_028123890.1, WP_034971194.1, WP_028124108.1, WP_028124428.1, WP_028124106.1, WP_028124317.1, WP_034971196.1, WP_028124471.1, WP_028124491.1, WP_028124346.1, WP_028124023.1